L-threonine biosynthesis in Anaerobium acetethylicum

Class: Amino-acid biosynthesis. Proteins placed by automatic annotation (unreviewed entries).

Sub-pathway: L-threonine from L-aspartate
Step 1 of 5: aspartate kinase (EC 2.7.2.4). Genes: SAMN05421730_100125 (A0A1D3TNA1)
  L-aspartate + ATP = 4-phospho-L-aspartate + ADP [RHEA:23776]
Step 3 of 5: homoserine dehydrogenase (EC 1.1.1.3). Genes: SAMN05421730_103026 (A0A1D3TXF4)
  L-homoserine + NADP(+) = L-aspartate 4-semialdehyde + NADPH + H(+) [RHEA:15761]
